# External stimuli response > salinity > SOS (Salt Overly Sensitive) signalling pathway > SOS3-SOS2 signalling > protein kinase (SOS2)

Organism: Beta vulgaris subsp. vulgaris
Source: MapMan bin assignment (MapMan store resource 534)

Genes assigned to this bin (2):
- bv1_005170_piut
- bv8_194320_yard

Identifier: 26.6.1.1.2
Parent bin: External stimuli response > salinity > SOS (Salt Overly Sensitive) signalling pathway > SOS3-SOS2 signalling
